Organism: Lolium perenne
Source: MapMan bin assignment (PLAZA 5.0)

Genes assigned to this bin (1):
- V3.Lp_chr4_0G8036

MapMan bin: Chromatin organisation > histone chaperone activities > HIRA histone chaperone complex > component CABIN1
Identifier: 12.2.3.3
Parent bin: Chromatin organisation > histone chaperone activities > HIRA histone chaperone complex
